Complex: Predicted complex ATP1A1-ATP2B1-RPN1-SLC25A5 and others
Organism: Homo sapiens
Complex Portal accession: CPX-17535

Components:
- RPN1 (Dolichyl-diphosphooligosaccharide--protein glycosyltransferase subunit 1, UniProt P04843)
- ATP1A1 (Sodium/potassium-transporting ATPase subunit alpha-1, UniProt P05023)
- SLC25A5 (ADP/ATP translocase 2, UniProt P05141)
- ATP2B1 (Plasma membrane calcium-transporting ATPase 1, UniProt P20020)
- SSR4 (Translocon-associated protein subunit delta, UniProt P51571)

hu.MAP: huMAP3_06877.1
Evidence: machine learning method evidence used in automatic assertion (ECO:0008004)